MapMan bin: Secondary metabolism > terpenoids > mevalonate pathway > mevalonate diphosphate decarboxylase
Species: Marchantia polymorpha
Database: MapMan bin assignment (PLAZA 5.0)
Identifier: 9.1.1.6
Parent bin: Secondary metabolism > terpenoids > mevalonate pathway

Genes assigned to this bin (1):
- Mapoly0007s0128
